Lipopolysaccharide biosynthesis in Humidesulfovibrio mexicanus

Class: Bacterial outer membrane biogenesis. Proteins placed by automatic annotation (unreviewed entries).

Member: 3-deoxy-8-phosphooctulonate synthase (EC 2.5.1.55). Genes: kdsA (SAMN04488503_0295, A0A238XP10)
  D-arabinose 5-phosphate + phosphoenolpyruvate + H2O = 3-deoxy-alpha-D-manno-2-octulosonate-8-phosphate + phosphate [RHEA:14053]
